POMGNT1: predicted functional interactions
Reactome functional interaction network. Organism: Homo sapiens.

- POMGNT1 has a predicted functional interaction (classifier score) with A4GNT (0.91), FKRP (0.90), POMT1 (0.90).